Carbohydrate-active enzymes of one genome, by CAZy family (locus or protein name [GenBank protein]).
Glycoside Hydrolases (GH) in 39 proteins; GlycosylTransferases (GT) in 37 proteins; Carbohydrate Esterases (CE) in 2 proteins; Carbohydrate-Binding Modules (CBM) in 8 proteins

GH1
  NY10_796 [ALV21411.1]
  NY10_785 [ALV21400.1]
  NY10_908 (fragment) [ALV21523.1]
  NY10_736 [ALV21352.1]
  NY10_1510 [ALV22115.1]
  NY10_1301 [ALV21909.1]
  NY10_1958 [ALV22547.1]
GH2
  NY10_806 [ALV21421.1]
  NY10_1513 (fragment) [ALV22118.1]
GH3
  NY10_1025 [ALV21636.1]
GH4
  NY10_872 [ALV21487.1]
  NY10_1168 [ALV21777.1]
  NY10_1304 [ALV21912.1]
  NY10_2052 [ALV22639.1]
GH13
  NY10_1769 [ALV22367.1]
  NY10_752 [ALV21367.1]
  NY10_1740 [ALV22338.1]
  NY10_742 [ALV21357.1]
  NY10_751 [ALV21366.1]
  NY10_1127 [ALV21736.1]
GH20
  NY10_807 [ALV21422.1]
GH23
  NY10_916 [ALV21531.1]
GH32
  NY10_1345 [ALV21953.1]
GH38
  NY10_795 [ALV21410.1]
GH65
  NY10_1248 [ALV21856.1]
  NY10_744 [ALV21359.1]
GH73
  NY10_1038 [ALV21649.1]
  NY10_944 [ALV21555.1]
GH73+CBM50+CBM50
  NY10_915 (fragment) [ALV21530.1]
GH73+CBM50+CBM50+CBM50
  NY10_457 (fragment) [ALV21077.1]
GH84
  NY10_1498 [ALV22103.1]
GH92
  NY10_802 [ALV21417.1]
GH125
  NY10_797 [ALV21412.1]
GH126
  NY10_1411 [ALV22016.1]
GH170
  NY10_1119 [ALV21728.1]
  NY10_1497 [ALV22102.1]
GT2
  NY10_777 [ALV21392.1]
  NY10_970 [ALV21581.1]
  NY10_768 [ALV21383.1]
  NY10_1254 [ALV21862.1]
  NY10_2111 [ALV22698.1]
  NY10_1412 [ALV22017.1]
  NY10_952 [ALV21563.1]
  NY10_769 [ALV21384.1]
  NY10_955 [ALV21566.1]
  NY10_951 [ALV21562.1]
  NY10_968 [ALV21579.1]
  NY10_957 [ALV21568.1]
GT4
  NY10_929 [ALV21543.1]
  NY10_781 [ALV21396.1]
  NY10_68 [ALV20695.1]
  NY10_940 [ALV21553.1]
  NY10_922 [ALV21536.1]
  NY10_69 [ALV20696.1]
  NY10_775 [ALV21390.1]
  NY10_925 [ALV21539.1]
GT5
  NY10_1129 [ALV21738.1]
GT8
  NY10_1353 [ALV21961.1]
  NY10_1009 (fragment) [ALV21620.1]
  NY10_1352 [ALV21960.1]
  NY10_1416 [ALV22021.1]
GT14
  NY10_773 [ALV21388.1]
GT26
  NY10_941 [ALV21554.1]
GT28
  NY10_2328 [ALV22913.1]
  NY10_165 [ALV20790.1]
GT35
  NY10_1128 [ALV21737.1]
GT51
  NY10_2410 [ALV22994.1]
  NY10_2334 [ALV22919.1]
  NY10_394 [ALV21014.1]
GT119
  NY10_271 [ALV20892.1]
  NY10_1824 [ALV22419.1]
  NY10_2197 [ALV22784.1]
GT122
  NY10_924 [ALV21538.1]
CE4+CBM50+CBM50+CBM50+CBM50
  NY10_1013 [ALV21624.1]
CE9
  NY10_2113 [ALV22700.1]
CBM34+GH13
  NY10_750 [ALV21365.1]
CBM48+GH13
  NY10_1132 [ALV21741.1]
CBM50
  NY10_1738 [ALV22336.1]
  NY10_377 [ALV20997.1]
CBM50+GH73+CBM50+CBM50+CBM50+CBM50+CBM50+CBM50+CBM50+CBM50+CBM50+CBM50
  NY10_2279 [ALV22864.1]

The entry described above is Carnobacterium sp. CP1.